Quorum sensing - Fulvivirga maritima
KEGG pathway fmm02024
Organism: Fulvivirga maritima (Prokaryotes > Bacteria > Bacteroidota > Fulvivirga)
The steps and any description are KEGG's general ones. This genome's genes are matched to them by orthology.
Class: Cellular Processes > Cellular community - prokaryotes

[Genes]
  LVD15_25855: anthranilate synthase component I family protein [K01657; EC 4.1.3.27]
  LVD15_05475: aminodeoxychorismate/anthranilate synthase component II [K01658; EC 4.1.3.27]
  LVD15_25850: aminodeoxychorismate/anthranilate synthase component II [K01658; EC 4.1.3.27]
  LVD15_17035: long-chain fatty acid--CoA ligase [K01897; EC 6.2.1.3]
  LVD15_26570: AMP-binding protein [K01897; EC 6.2.1.3]
  LVD15_18660: glycoside hydrolase family 26 protein [K01218; EC 3.2.1.78]
  ribD (LVD15_05965): bifunctional diaminohydroxyphosphoribosylaminopyrimidine deaminase/5-amino-6-(5-phosphoribosylamino)uracil reductase RibD [K11752; EC 3.5.4.26, 1.1.1.193]
  LVD15_26070: DMT family transporter [K09936]
  LVD15_03495: efflux transporter outer membrane subunit [K18139]
  LVD15_19890: efflux transporter outer membrane subunit [K18139]
  yidC (LVD15_24650): membrane protein insertase YidC [K03217]
  secDF (LVD15_09930): protein translocase subunit SecDF [K12257]
  secE (LVD15_04900): preprotein translocase subunit SecE [K03073]
  secG (LVD15_18180): preprotein translocase subunit SecG [K03075]
  secY (LVD15_10795): preprotein translocase subunit SecY [K03076]
  yajC (LVD15_07280): preprotein translocase subunit YajC [K03210]
  secA (LVD15_05240): preprotein translocase subunit SecA [K03070; EC 7.4.2.8]
  ftsY (LVD15_09335): signal recognition particle-docking protein FtsY [K03110]
  ffh (LVD15_25250): signal recognition particle protein [K03106; EC 3.6.5.4]
  LVD15_17335: phospholipase C, phosphocholine-specific [K01114; EC 3.1.4.3]
